Molybdopterin biosynthesis in Ibidorhyncha struthersii

Class: Cofactor biosynthesis. Proteins placed by automatic annotation (unreviewed entries).

Member: molybdopterin molybdotransferase (EC 2.10.1.1); molybdopterin adenylyltransferase (EC 2.7.7.75). Genes: Gphn (IBISTR_R00745, A0A7K7U179)
  adenylyl-molybdopterin + molybdate = Mo-molybdopterin + AMP + H(+) [RHEA:35047]
  molybdopterin + ATP + H(+) = adenylyl-molybdopterin + diphosphate [RHEA:31331]
Other members. Genes: Mocs2_1 (IBISTR_R15392, A0A7K7TYU7), Mocs1_0 (IBISTR_R12166, A0A7K7U1R5)
